Organism: Eutrema salsugineum
Source: PlantRegMap
Method: promoter scan with the factor's binding motif, no further support

Genes with the motif in their promoter (1123):
Thhalv10014704m.g, Thhalv10015231m.g, Thhalv10003952m.g, Thhalv10004346m.g, Thhalv10001846m.g, Thhalv10013211m.g, Thhalv10003184m.g, Thhalv10005246m.g, Thhalv10023052m.g, Thhalv10000453m.g, Thhalv10013125m.g, Thhalv10019119m.g, Thhalv10002394m.g, Thhalv10012772m.g, Thhalv10026573m.g, Thhalv10026059m.g, Thhalv10007411m.g, Thhalv10028711m.g, Thhalv10020852m.g, Thhalv10015388m.g, Thhalv10011398m.g, Thhalv10008126m.g, Thhalv10027039m.g, Thhalv10000730m.g, Thhalv10003587m.g,
Thhalv10002612m.g, Thhalv10014349m.g, Thhalv10006371m.g, Thhalv10001286m.g, Thhalv10003041m.g, Thhalv10002792m.g, Thhalv10007712m.g, Thhalv10029197m.g, Thhalv10007955m.g, Thhalv10022421m.g, Thhalv10020429m.g, Thhalv10026751m.g, Thhalv10020831m.g, Thhalv10006747m.g, Thhalv10012737m.g, Thhalv10025204m.g, Thhalv10009354m.g, Thhalv10027401m.g, Thhalv10007819m.g, Thhalv10001842m.g, Thhalv10014012m.g, Thhalv10002948m.g, Thhalv10003653m.g, Thhalv10000415m.g, Thhalv10015814m.g,
Thhalv10005685m.g, Thhalv10009924m.g, Thhalv10029223m.g, Thhalv10004340m.g, Thhalv10018602m.g, Thhalv10024771m.g, Thhalv10010921m.g, Thhalv10018634m.g, Thhalv10015110m.g, Thhalv10009719m.g, Thhalv10007602m.g, Thhalv10009969m.g, Thhalv10022476m.g, Thhalv10022408m.g, Thhalv10010835m.g, Thhalv10020816m.g, Thhalv10005442m.g, Thhalv10026550m.g, Thhalv10025537m.g, Thhalv10024713m.g, Thhalv10019566m.g, Thhalv10019710m.g, Thhalv10018035m.g, Thhalv10013020m.g, Thhalv10027409m.g,
Thhalv10016481m.g, Thhalv10023670m.g, Thhalv10012239m.g, Thhalv10019127m.g, Thhalv10010585m.g, Thhalv10015444m.g, Thhalv10000202m.g, Thhalv10027575m.g, Thhalv10001343m.g, Thhalv10011806m.g, Thhalv10028165m.g, Thhalv10015731m.g, Thhalv10026817m.g, Thhalv10011937m.g, Thhalv10029272m.g, Thhalv10007745m.g, Thhalv10011744m.g, Thhalv10010315m.g, Thhalv10023199m.g, Thhalv10003060m.g, Thhalv10013654m.g, Thhalv10026438m.g, Thhalv10018494m.g, Thhalv10021755m.g, Thhalv10003178m.g,
Thhalv10002932m.g, Thhalv10001598m.g, Thhalv10003846m.g, Thhalv10002196m.g, Thhalv10020748m.g, Thhalv10004067m.g, Thhalv10009838m.g, Thhalv10016507m.g, Thhalv10020647m.g, Thhalv10020134m.g, Thhalv10005154m.g, Thhalv10012168m.g, Thhalv10027329m.g, Thhalv10029064m.g, Thhalv10008828m.g, Thhalv10000557m.g, Thhalv10008687m.g, Thhalv10008381m.g, Thhalv10026834m.g, Thhalv10006319m.g, Thhalv10000074m.g, Thhalv10029518m.g, Thhalv10007924m.g, Thhalv10028214m.g, Thhalv10029151m.g,
Thhalv10007530m.g, Thhalv10020934m.g, Thhalv10016338m.g, Thhalv10019462m.g, Thhalv10000680m.g, Thhalv10002203m.g, Thhalv10012400m.g, Thhalv10016152m.g, Thhalv10027490m.g, Thhalv10022822m.g, Thhalv10021953m.g, Thhalv10019548m.g, Thhalv10025863m.g, Thhalv10004944m.g, Thhalv10003682m.g, Thhalv10016624m.g, Thhalv10017484m.g, Thhalv10026796m.g, Thhalv10003034m.g, Thhalv10017887m.g, Thhalv10004636m.g, Thhalv10023455m.g, Thhalv10018059m.g, Thhalv10027937m.g, Thhalv10003391m.g,
Thhalv10002849m.g, Thhalv10029212m.g, Thhalv10023949m.g, Thhalv10003760m.g, Thhalv10013240m.g, Thhalv10013019m.g, Thhalv10006087m.g, Thhalv10022826m.g, Thhalv10017165m.g, Thhalv10016065m.g, Thhalv10005472m.g, Thhalv10009662m.g, Thhalv10001955m.g, Thhalv10009874m.g, Thhalv10019050m.g, Thhalv10014627m.g, Thhalv10007792m.g, Thhalv10003374m.g, Thhalv10003065m.g, Thhalv10022813m.g, Thhalv10029438m.g, Thhalv10018583m.g, Thhalv10002220m.g, Thhalv10029515m.g, Thhalv10002586m.g,
Thhalv10026665m.g, Thhalv10007732m.g, Thhalv10009912m.g, Thhalv10028089m.g, Thhalv10008881m.g, Thhalv10023043m.g, Thhalv10016045m.g, Thhalv10011254m.g, Thhalv10019351m.g, Thhalv10013758m.g, Thhalv10022876m.g, Thhalv10028316m.g, Thhalv10026857m.g, Thhalv10004089m.g, Thhalv10001750m.g, Thhalv10002092m.g, Thhalv10011357m.g, Thhalv10000329m.g, Thhalv10003104m.g, Thhalv10019098m.g, Thhalv10008838m.g, Thhalv10016036m.g, Thhalv10027568m.g, Thhalv10003332m.g, Thhalv10003066m.g,
Thhalv10006733m.g, Thhalv10019322m.g, Thhalv10028180m.g, Thhalv10014708m.g, Thhalv10006636m.g, Thhalv10009486m.g, Thhalv10028185m.g, Thhalv10006291m.g, Thhalv10021206m.g, Thhalv10004782m.g, Thhalv10000057m.g, Thhalv10027602m.g, Thhalv10014899m.g, Thhalv10027359m.g, Thhalv10004981m.g, Thhalv10005524m.g, Thhalv10012717m.g, Thhalv10029154m.g, Thhalv10027383m.g, Thhalv10027825m.g, Thhalv10019828m.g, Thhalv10002826m.g, Thhalv10021274m.g, Thhalv10009732m.g, Thhalv10023083m.g,
Thhalv10000578m.g, Thhalv10019297m.g, Thhalv10004114m.g, Thhalv10005465m.g, Thhalv10009334m.g, Thhalv10011464m.g, Thhalv10001228m.g, Thhalv10015533m.g, Thhalv10016094m.g, Thhalv10014584m.g, Thhalv10014041m.g, Thhalv10021175m.g, Thhalv10004202m.g, Thhalv10028367m.g, Thhalv10009816m.g, Thhalv10022103m.g, Thhalv10028042m.g, Thhalv10001702m.g, Thhalv10007076m.g, Thhalv10014783m.g, Thhalv10028126m.g, Thhalv10017857m.g, Thhalv10026287m.g, Thhalv10025399m.g, Thhalv10002766m.g,
Thhalv10006523m.g, Thhalv10012625m.g, Thhalv10018192m.g, Thhalv10012237m.g, Thhalv10000182m.g, Thhalv10001809m.g, Thhalv10011362m.g, Thhalv10023355m.g, Thhalv10004790m.g, Thhalv10012003m.g, Thhalv10017677m.g, Thhalv10029320m.g, Thhalv10000822m.g, Thhalv10020061m.g, Thhalv10010850m.g, Thhalv10024274m.g, Thhalv10010148m.g, Thhalv10008707m.g, Thhalv10015430m.g, Thhalv10022057m.g, Thhalv10001627m.g, Thhalv10005720m.g, Thhalv10004753m.g, Thhalv10019506m.g, Thhalv10000969m.g,
Thhalv10023497m.g, Thhalv10003166m.g, Thhalv10020076m.g, Thhalv10022151m.g, Thhalv10017859m.g, Thhalv10002749m.g, Thhalv10028706m.g, Thhalv10013308m.g, Thhalv10023148m.g, Thhalv10020707m.g, Thhalv10016757m.g, Thhalv10026788m.g, Thhalv10010102m.g, Thhalv10006159m.g, Thhalv10000558m.g, Thhalv10020668m.g, Thhalv10000707m.g, Thhalv10020659m.g, Thhalv10000728m.g, Thhalv10022314m.g, Thhalv10000053m.g, Thhalv10005694m.g, Thhalv10011323m.g, Thhalv10013846m.g, Thhalv10020849m.g,
Thhalv10018628m.g, Thhalv10012522m.g, Thhalv10015408m.g, Thhalv10005928m.g, Thhalv10012951m.g, Thhalv10015367m.g, Thhalv10023628m.g, Thhalv10013674m.g, Thhalv10017883m.g, Thhalv10029439m.g, Thhalv10019473m.g, Thhalv10013041m.g, Thhalv10019150m.g, Thhalv10022101m.g, Thhalv10027115m.g, Thhalv10002233m.g, Thhalv10009399m.g, Thhalv10029328m.g, Thhalv10007568m.g, Thhalv10022163m.g, Thhalv10010400m.g, Thhalv10013250m.g, Thhalv10026728m.g, Thhalv10015413m.g, Thhalv10008700m.g,
Thhalv10029398m.g, Thhalv10010406m.g, Thhalv10021421m.g, Thhalv10000020m.g, Thhalv10017195m.g, Thhalv10027250m.g, Thhalv10000157m.g, Thhalv10010930m.g, Thhalv10008779m.g, Thhalv10028206m.g, Thhalv10007252m.g, Thhalv10017598m.g, Thhalv10022385m.g, Thhalv10000627m.g, Thhalv10029137m.g, Thhalv10026388m.g, Thhalv10024396m.g, Thhalv10022981m.g, Thhalv10024337m.g, Thhalv10000836m.g, Thhalv10007826m.g, Thhalv10021377m.g, Thhalv10028196m.g, Thhalv10002902m.g, Thhalv10029488m.g,
Thhalv10019665m.g, Thhalv10003873m.g, Thhalv10025961m.g, Thhalv10014820m.g, Thhalv10027323m.g, Thhalv10016487m.g, Thhalv10009515m.g, Thhalv10012739m.g, Thhalv10009348m.g, Thhalv10022970m.g, Thhalv10006944m.g, Thhalv10012113m.g, Thhalv10029292m.g, Thhalv10022679m.g, Thhalv10012198m.g, Thhalv10024110m.g, Thhalv10005108m.g, Thhalv10017516m.g, Thhalv10014018m.g, Thhalv10020660m.g, Thhalv10014289m.g, Thhalv10015186m.g, Thhalv10020884m.g, Thhalv10022862m.g, Thhalv10001723m.g,
Thhalv10008196m.g, Thhalv10000688m.g, Thhalv10010818m.g, Thhalv10015031m.g, Thhalv10008985m.g, Thhalv10011138m.g, Thhalv10016260m.g, Thhalv10000283m.g, Thhalv10017664m.g, Thhalv10024102m.g, Thhalv10015409m.g, Thhalv10010270m.g, Thhalv10026923m.g, Thhalv10011356m.g, Thhalv10019854m.g, Thhalv10025248m.g, Thhalv10017581m.g, Thhalv10022280m.g, Thhalv10016782m.g, Thhalv10019684m.g, Thhalv10020287m.g, Thhalv10015461m.g, Thhalv10002569m.g, Thhalv10020265m.g, Thhalv10002751m.g,
Thhalv10003487m.g, Thhalv10018033m.g, Thhalv10008369m.g, Thhalv10021860m.g, Thhalv10007293m.g, Thhalv10015712m.g, Thhalv10012826m.g, Thhalv10028649m.g, Thhalv10026257m.g, Thhalv10015376m.g, Thhalv10002009m.g, Thhalv10011762m.g, Thhalv10000716m.g, Thhalv10018267m.g, Thhalv10002884m.g, Thhalv10014087m.g, Thhalv10028601m.g, Thhalv10002892m.g, Thhalv10004827m.g, Thhalv10017424m.g, Thhalv10015089m.g, Thhalv10020526m.g, Thhalv10026504m.g, Thhalv10021673m.g, Thhalv10024252m.g,
Thhalv10023646m.g, Thhalv10004797m.g, Thhalv10027375m.g, Thhalv10019272m.g, Thhalv10006422m.g, Thhalv10012218m.g, Thhalv10010492m.g, Thhalv10007899m.g, Thhalv10000112m.g, Thhalv10007548m.g, Thhalv10020687m.g, Thhalv10002674m.g, Thhalv10022659m.g, Thhalv10019495m.g, Thhalv10021874m.g, Thhalv10017906m.g, Thhalv10001949m.g, Thhalv10015261m.g, Thhalv10006200m.g, Thhalv10004735m.g, Thhalv10021841m.g, Thhalv10018366m.g, Thhalv10012619m.g, Thhalv10003488m.g, Thhalv10008634m.g,
Thhalv10018216m.g, Thhalv10000440m.g, Thhalv10019504m.g, Thhalv10003043m.g, Thhalv10003552m.g, Thhalv10022596m.g, Thhalv10006620m.g, Thhalv10000084m.g, Thhalv10017356m.g, Thhalv10027583m.g, Thhalv10008923m.g, Thhalv10018802m.g, Thhalv10004561m.g, Thhalv10024733m.g, Thhalv10004711m.g, Thhalv10008580m.g, Thhalv10028650m.g, Thhalv10000525m.g, Thhalv10020713m.g, Thhalv10004794m.g, Thhalv10000678m.g, Thhalv10008694m.g, Thhalv10004591m.g, Thhalv10017812m.g, Thhalv10015792m.g,
Thhalv10018869m.g, Thhalv10010566m.g, Thhalv10014707m.g, Thhalv10019307m.g, Thhalv10010387m.g, Thhalv10017796m.g, Thhalv10015448m.g, Thhalv10008406m.g, Thhalv10028069m.g, Thhalv10025662m.g, Thhalv10009409m.g, Thhalv10028095m.g, Thhalv10021527m.g, Thhalv10009055m.g, Thhalv10025473m.g, Thhalv10021337m.g, Thhalv10025166m.g, Thhalv10020972m.g, Thhalv10020962m.g, Thhalv10021873m.g, Thhalv10023258m.g, Thhalv10012176m.g, Thhalv10000920m.g, Thhalv10023226m.g, Thhalv10028443m.g,
Thhalv10013367m.g, Thhalv10029472m.g, Thhalv10027342m.g, Thhalv10002665m.g, Thhalv10000573m.g, Thhalv10019831m.g, Thhalv10011812m.g, Thhalv10020316m.g, Thhalv10026858m.g, Thhalv10012568m.g, Thhalv10022878m.g, Thhalv10013441m.g, Thhalv10000293m.g, Thhalv10006034m.g, Thhalv10017009m.g, Thhalv10026609m.g, Thhalv10013855m.g, Thhalv10016735m.g, Thhalv10017183m.g, Thhalv10022098m.g, Thhalv10003743m.g, Thhalv10013664m.g, Thhalv10011376m.g, Thhalv10027814m.g, Thhalv10026192m.g,
Thhalv10012711m.g, Thhalv10011668m.g, Thhalv10017645m.g, Thhalv10019718m.g, Thhalv10000037m.g, Thhalv10013207m.g, Thhalv10027598m.g, Thhalv10028244m.g, Thhalv10016472m.g, Thhalv10002573m.g, Thhalv10024777m.g, Thhalv10017950m.g, Thhalv10024389m.g, Thhalv10002896m.g, Thhalv10028904m.g, Thhalv10014941m.g, Thhalv10023695m.g, Thhalv10023238m.g, Thhalv10017850m.g, Thhalv10028293m.g, Thhalv10009403m.g, Thhalv10003107m.g, Thhalv10022187m.g, Thhalv10014794m.g, Thhalv10013860m.g,
Thhalv10015936m.g, Thhalv10020750m.g, Thhalv10022396m.g, Thhalv10027034m.g, Thhalv10028948m.g, Thhalv10010601m.g, Thhalv10027521m.g, Thhalv10012954m.g, Thhalv10022148m.g, Thhalv10009296m.g, Thhalv10023995m.g, Thhalv10008114m.g, Thhalv10014122m.g, Thhalv10023794m.g, Thhalv10011645m.g, Thhalv10014509m.g, Thhalv10017194m.g, Thhalv10028133m.g, Thhalv10009120m.g, Thhalv10028714m.g, Thhalv10019712m.g, Thhalv10003309m.g, Thhalv10024099m.g, Thhalv10020167m.g, Thhalv10022727m.g,
Thhalv10025113m.g, Thhalv10004078m.g, Thhalv10020676m.g, Thhalv10015851m.g, Thhalv10012372m.g, Thhalv10020684m.g, Thhalv10025678m.g, Thhalv10005957m.g, Thhalv10011366m.g, Thhalv10002995m.g, Thhalv10029147m.g, Thhalv10026037m.g, Thhalv10016525m.g, Thhalv10016504m.g, Thhalv10000388m.g, Thhalv10000222m.g, Thhalv10004729m.g, Thhalv10010218m.g, Thhalv10002073m.g, Thhalv10002411m.g, Thhalv10000028m.g, Thhalv10000685m.g, Thhalv10010075m.g, Thhalv10024286m.g, Thhalv10010810m.g,
Thhalv10007892m.g, Thhalv10005170m.g, Thhalv10000401m.g, Thhalv10020409m.g, Thhalv10018512m.g, Thhalv10008536m.g, Thhalv10002735m.g, Thhalv10017523m.g, Thhalv10025914m.g, Thhalv10026431m.g, Thhalv10002335m.g, Thhalv10015286m.g, Thhalv10011572m.g, Thhalv10009761m.g, Thhalv10001207m.g, Thhalv10010194m.g, Thhalv10021809m.g, Thhalv10002511m.g, Thhalv10007508m.g, Thhalv10013889m.g, Thhalv10000846m.g, Thhalv10019627m.g, Thhalv10008146m.g, Thhalv10004879m.g, Thhalv10013871m.g,
Thhalv10014321m.g, Thhalv10028330m.g, Thhalv10000179m.g, Thhalv10027326m.g, Thhalv10010491m.g, Thhalv10025672m.g, Thhalv10011975m.g, Thhalv10022412m.g, Thhalv10001667m.g, Thhalv10011307m.g, Thhalv10027430m.g, Thhalv10022117m.g, Thhalv10003186m.g, Thhalv10008448m.g, Thhalv10018915m.g, Thhalv10019781m.g, Thhalv10013397m.g, Thhalv10013823m.g, Thhalv10006677m.g, Thhalv10029395m.g, Thhalv10018709m.g, Thhalv10020736m.g, Thhalv10023507m.g, Thhalv10012355m.g, Thhalv10013761m.g,
Thhalv10027142m.g, Thhalv10010645m.g, Thhalv10012272m.g, Thhalv10020777m.g, Thhalv10002887m.g, Thhalv10020324m.g, Thhalv10003324m.g, Thhalv10026072m.g, Thhalv10027211m.g, Thhalv10003404m.g, Thhalv10006599m.g, Thhalv10019779m.g, Thhalv10015005m.g, Thhalv10017367m.g, Thhalv10021504m.g, Thhalv10002828m.g, Thhalv10006479m.g, Thhalv10007848m.g, Thhalv10028257m.g, Thhalv10005293m.g, Thhalv10018617m.g, Thhalv10017593m.g, Thhalv10020025m.g, Thhalv10005535m.g, Thhalv10003732m.g,
Thhalv10008929m.g, Thhalv10020909m.g, Thhalv10017027m.g, Thhalv10022724m.g, Thhalv10009111m.g, Thhalv10024553m.g, Thhalv10004002m.g, Thhalv10027392m.g, Thhalv10000828m.g, Thhalv10013323m.g, Thhalv10029356m.g, Thhalv10027586m.g, Thhalv10008623m.g, Thhalv10013076m.g, Thhalv10007201m.g, Thhalv10026760m.g, Thhalv10006551m.g, Thhalv10011387m.g, Thhalv10026686m.g, Thhalv10015406m.g, Thhalv10025415m.g, Thhalv10019118m.g, Thhalv10002585m.g, Thhalv10026511m.g, Thhalv10027760m.g,
Thhalv10029444m.g, Thhalv10010349m.g, Thhalv10003517m.g, Thhalv10028111m.g, Thhalv10000297m.g, Thhalv10011640m.g, Thhalv10017177m.g, Thhalv10007090m.g, Thhalv10013314m.g, Thhalv10008399m.g, Thhalv10024527m.g, Thhalv10017205m.g, Thhalv10011413m.g, Thhalv10028323m.g, Thhalv10017776m.g, Thhalv10013460m.g, Thhalv10009851m.g, Thhalv10022181m.g, Thhalv10023912m.g, Thhalv10002274m.g, Thhalv10028366m.g, Thhalv10024970m.g, Thhalv10011101m.g, Thhalv10022455m.g, Thhalv10003520m.g,
Thhalv10026503m.g, Thhalv10021913m.g, Thhalv10013022m.g, Thhalv10002819m.g, Thhalv10026793m.g, Thhalv10024419m.g, Thhalv10023586m.g, Thhalv10023501m.g, Thhalv10017702m.g, Thhalv10006998m.g, Thhalv10015185m.g, Thhalv10019480m.g, Thhalv10022165m.g, Thhalv10006639m.g, Thhalv10010820m.g, Thhalv10011957m.g, Thhalv10015678m.g, Thhalv10014118m.g, Thhalv10024190m.g, Thhalv10000403m.g, Thhalv10005307m.g, Thhalv10002285m.g, Thhalv10001599m.g, Thhalv10008047m.g, Thhalv10018920m.g,
Thhalv10012423m.g, Thhalv10016052m.g, Thhalv10007816m.g, Thhalv10007648m.g, Thhalv10002236m.g, Thhalv10001307m.g, Thhalv10007474m.g, Thhalv10005125m.g, Thhalv10006487m.g, Thhalv10021852m.g, Thhalv10007356m.g, Thhalv10023584m.g, Thhalv10019636m.g, Thhalv10006969m.g, Thhalv10013122m.g, Thhalv10003173m.g, Thhalv10019780m.g, Thhalv10025165m.g, Thhalv10000670m.g, Thhalv10027865m.g, Thhalv10022335m.g, Thhalv10021610m.g, Thhalv10004870m.g, Thhalv10027647m.g, Thhalv10004936m.g,
Thhalv10021617m.g, Thhalv10011445m.g, Thhalv10008356m.g, Thhalv10021884m.g, Thhalv10002491m.g, Thhalv10001245m.g, Thhalv10001802m.g, Thhalv10012363m.g, Thhalv10013557m.g, Thhalv10000786m.g, Thhalv10026867m.g, Thhalv10000628m.g, Thhalv10006588m.g, Thhalv10007278m.g, Thhalv10024457m.g, Thhalv10028882m.g, Thhalv10023299m.g, Thhalv10021623m.g, Thhalv10023558m.g, Thhalv10003046m.g, Thhalv10018790m.g, Thhalv10015594m.g, Thhalv10027193m.g, Thhalv10014137m.g, Thhalv10017144m.g,
Thhalv10021769m.g, Thhalv10028393m.g, Thhalv10025576m.g, Thhalv10009598m.g, Thhalv10013262m.g, Thhalv10015323m.g, Thhalv10012298m.g, Thhalv10019994m.g, Thhalv10021064m.g, Thhalv10018193m.g, Thhalv10018456m.g, Thhalv10018100m.g, Thhalv10001875m.g, Thhalv10013156m.g, Thhalv10016005m.g, Thhalv10016206m.g, Thhalv10021724m.g, Thhalv10015673m.g, Thhalv10015882m.g, Thhalv10001638m.g, Thhalv10010952m.g, Thhalv10015852m.g, Thhalv10017440m.g, Thhalv10017689m.g, Thhalv10008387m.g,
Thhalv10025322m.g, Thhalv10013484m.g, Thhalv10020901m.g, Thhalv10010890m.g, Thhalv10006082m.g, Thhalv10021233m.g, Thhalv10022137m.g, Thhalv10002158m.g, Thhalv10027589m.g, Thhalv10014552m.g, Thhalv10000203m.g, Thhalv10018097m.g, Thhalv10012262m.g, Thhalv10028565m.g, Thhalv10027431m.g, Thhalv10000075m.g, Thhalv10003428m.g, Thhalv10021451m.g, Thhalv10019348m.g, Thhalv10009475m.g, Thhalv10010589m.g, Thhalv10000244m.g, Thhalv10010497m.g, Thhalv10013989m.g, Thhalv10011428m.g,
Thhalv10012183m.g, Thhalv10013200m.g, Thhalv10023773m.g, Thhalv10003540m.g, Thhalv10001838m.g, Thhalv10013686m.g, Thhalv10004733m.g, Thhalv10027919m.g, Thhalv10024229m.g, Thhalv10015544m.g, Thhalv10018785m.g, Thhalv10010312m.g, Thhalv10005667m.g, Thhalv10023443m.g, Thhalv10021606m.g, Thhalv10026339m.g, Thhalv10012229m.g, Thhalv10025710m.g, Thhalv10018183m.g, Thhalv10005801m.g, Thhalv10009529m.g, Thhalv10009446m.g, Thhalv10007613m.g, Thhalv10023076m.g, Thhalv10005768m.g,
Thhalv10010694m.g, Thhalv10011028m.g, Thhalv10024536m.g, Thhalv10000430m.g, Thhalv10026818m.g, Thhalv10027192m.g, Thhalv10017686m.g, Thhalv10021963m.g, Thhalv10020240m.g, Thhalv10008078m.g, Thhalv10015632m.g, Thhalv10022462m.g, Thhalv10018478m.g, Thhalv10012479m.g, Thhalv10027076m.g, Thhalv10018745m.g, Thhalv10017896m.g, Thhalv10015608m.g, Thhalv10013127m.g, Thhalv10013927m.g, Thhalv10022127m.g, Thhalv10013310m.g, Thhalv10025378m.g, Thhalv10016218m.g, Thhalv10001790m.g,
Thhalv10022947m.g, Thhalv10019757m.g, Thhalv10002451m.g, Thhalv10000727m.g, Thhalv10022238m.g, Thhalv10023551m.g, Thhalv10027315m.g, Thhalv10016322m.g, Thhalv10023946m.g, Thhalv10007063m.g, Thhalv10012833m.g, Thhalv10015013m.g, Thhalv10002930m.g, Thhalv10016020m.g, Thhalv10003360m.g, Thhalv10026984m.g, Thhalv10025096m.g, Thhalv10025539m.g, Thhalv10006163m.g, Thhalv10011558m.g, Thhalv10007921m.g, Thhalv10003755m.g, Thhalv10027423m.g, Thhalv10010477m.g, Thhalv10019654m.g,
Thhalv10021266m.g, Thhalv10008337m.g, Thhalv10012486m.g, Thhalv10024715m.g, Thhalv10000186m.g, Thhalv10023408m.g, Thhalv10000816m.g, Thhalv10023140m.g, Thhalv10007470m.g, Thhalv10006650m.g, Thhalv10027425m.g, Thhalv10018568m.g, Thhalv10024880m.g, Thhalv10015768m.g, Thhalv10027213m.g, Thhalv10000748m.g, Thhalv10024153m.g, Thhalv10021500m.g, Thhalv10002827m.g, Thhalv10006532m.g, Thhalv10027135m.g, Thhalv10011453m.g, Thhalv10021033m.g, Thhalv10001155m.g, Thhalv10026651m.g,
Thhalv10014961m.g, Thhalv10027793m.g, Thhalv10018532m.g, Thhalv10019864m.g, Thhalv10007056m.g, Thhalv10013394m.g, Thhalv10010924m.g, Thhalv10025112m.g, Thhalv10000174m.g, Thhalv10003171m.g, Thhalv10022860m.g, Thhalv10018418m.g, Thhalv10015490m.g, Thhalv10002988m.g, Thhalv10009224m.g, Thhalv10024005m.g, Thhalv10000361m.g, Thhalv10023171m.g, Thhalv10026557m.g, Thhalv10007501m.g, Thhalv10025667m.g, Thhalv10000897m.g, Thhalv10004426m.g, Thhalv10007970m.g, Thhalv10008752m.g,
Thhalv10028639m.g, Thhalv10011479m.g, Thhalv10009214m.g, Thhalv10013162m.g, Thhalv10009943m.g, Thhalv10007172m.g, Thhalv10022243m.g, Thhalv10024122m.g, Thhalv10001108m.g, Thhalv10029056m.g, Thhalv10004434m.g, Thhalv10003261m.g, Thhalv10016238m.g, Thhalv10001957m.g, Thhalv10018202m.g, Thhalv10024898m.g, Thhalv10014473m.g, Thhalv10029273m.g, Thhalv10005436m.g, Thhalv10004502m.g, Thhalv10002893m.g, Thhalv10022625m.g, Thhalv10026305m.g, Thhalv10000085m.g, Thhalv10027079m.g,
Thhalv10007370m.g, Thhalv10009815m.g, Thhalv10026175m.g, Thhalv10001098m.g, Thhalv10017453m.g, Thhalv10011537m.g, Thhalv10009087m.g, Thhalv10001065m.g, Thhalv10010392m.g, Thhalv10013809m.g, Thhalv10002424m.g, Thhalv10027426m.g, Thhalv10023629m.g, Thhalv10026626m.g, Thhalv10003130m.g, Thhalv10020562m.g, Thhalv10007261m.g, Thhalv10008686m.g, Thhalv10026313m.g, Thhalv10014379m.g, Thhalv10006472m.g, Thhalv10026639m.g, Thhalv10029183m.g, Thhalv10017534m.g, Thhalv10011580m.g,
Thhalv10016383m.g, Thhalv10014149m.g, Thhalv10005702m.g, Thhalv10000790m.g, Thhalv10028653m.g, Thhalv10012122m.g, Thhalv10020111m.g, Thhalv10009435m.g, Thhalv10029144m.g, Thhalv10019507m.g, Thhalv10024109m.g, Thhalv10027818m.g, Thhalv10028553m.g, Thhalv10027050m.g, Thhalv10011343m.g, Thhalv10014347m.g, Thhalv10012634m.g, Thhalv10001191m.g, Thhalv10011651m.g, Thhalv10028923m.g, Thhalv10001677m.g, Thhalv10012186m.g, Thhalv10003495m.g, Thhalv10027081m.g, Thhalv10016160m.g,
Thhalv10029091m.g, Thhalv10018285m.g, Thhalv10001290m.g, Thhalv10019528m.g, Thhalv10015621m.g, Thhalv10025776m.g, Thhalv10028894m.g, Thhalv10025348m.g, Thhalv10001946m.g, Thhalv10003670m.g, Thhalv10008335m.g, Thhalv10020821m.g, Thhalv10015695m.g, Thhalv10017019m.g, Thhalv10005582m.g, Thhalv10003368m.g, Thhalv10002097m.g, Thhalv10003431m.g, Thhalv10013420m.g, Thhalv10019838m.g, Thhalv10005279m.g, Thhalv10011740m.g, Thhalv10019809m.g, Thhalv10014623m.g, Thhalv10002115m.g,
Thhalv10008312m.g, Thhalv10006906m.g, Thhalv10025090m.g, Thhalv10000016m.g, Thhalv10016471m.g, Thhalv10022375m.g, Thhalv10004514m.g, Thhalv10005999m.g, Thhalv10025254m.g, Thhalv10026134m.g, Thhalv10017529m.g, Thhalv10013150m.g, Thhalv10028024m.g, Thhalv10020200m.g, Thhalv10006630m.g, Thhalv10027436m.g, Thhalv10025679m.g, Thhalv10013903m.g, Thhalv10007573m.g, Thhalv10006633m.g, Thhalv10014186m.g, Thhalv10001278m.g, Thhalv10003900m.g, Thhalv10023819m.g, Thhalv10029282m.g,
Thhalv10026999m.g, Thhalv10014988m.g, Thhalv10022566m.g, Thhalv10003736m.g, Thhalv10010198m.g, Thhalv10002461m.g, Thhalv10009902m.g, Thhalv10026874m.g, Thhalv10006128m.g, Thhalv10007440m.g, Thhalv10001921m.g, Thhalv10022428m.g, Thhalv10014900m.g, Thhalv10002589m.g, Thhalv10011982m.g, Thhalv10019520m.g, Thhalv10024401m.g, Thhalv10013210m.g, Thhalv10015698m.g, Thhalv10008540m.g, Thhalv10029132m.g, Thhalv10012032m.g, Thhalv10010947m.g

Regulon: Thhalv10015907m.g targets
